1-deoxy-D-xylulose 5-phosphate biosynthesis in Pseudonocardia hydrocarbonoxydans

Class: Metabolic intermediate biosynthesis. Proteins placed by automatic annotation (unreviewed entries).

Sub-pathway: 1-deoxy-D-xylulose 5-phosphate from D-glyceraldehyde 3-phosphate and pyruvate
Step 1 of 1: 1-deoxy-D-xylulose-5-phosphate synthase (EC 2.2.1.7). Genes: dxs (PHY01_07740, A0A4Y3WJS0)
  D-glyceraldehyde 3-phosphate + pyruvate + H(+) = 1-deoxy-D-xylulose 5-phosphate + CO2 [RHEA:12605]
